Urea degradation in Mycolicibacterium moriokaense

Class: Nitrogen metabolism. Proteins placed by automatic annotation (unreviewed entries).

Sub-pathway: CO(2) and NH(3) from urea (urease route)
Step 1 of 1: urease (EC 3.5.1.5). Genes: ureC (C8E89_103230, A0A318HL63), ureA (C8E89_103228, A0A318HQM6), ureB (C8E89_103229, A0A318HZT6)
  urea + 2 H2O + H(+) = hydrogencarbonate + 2 NH4(+) [RHEA:20557]
